A KEGG organism pathway
Organism: Xanthomonas theicola (Prokaryotes > Bacteria > other Gammaproteobacteria > Xanthomonas)
Genes are placed on KEGG's reference pathway by orthology. The organism may not use every step.
Only part of this genome's gene assignments is listed here.

Reactions:
  Propenoyl-CoA <=> 3-Hydroxypropionyl-CoA. 3-Hydroxypropionyl-CoA <=> Propenoyl-CoA + H2O (R03045, EC 4.2.1.17). Catalysed by 3-hydroxyacyl-CoA dehydrogenase / enoyl-CoA hydratase / 3-hydroxybutyryl-CoA epimerase: G4Q83_08430.
  3-Oxopropanoate <=> beta-Alanine. L-Alanine + 3-Oxopropanoate <=> Pyruvate + beta-Alanine (R00907, EC 2.6.1.18). Catalysed by beta-alanine--pyruvate transaminase: G4Q83_09775.
  beta-Alanine <=> 3-Oxopropanoate. beta-Alanine + 2-Oxoglutarate <=> 3-Oxopropanoate + L-Glutamate (R00908, EC 2.6.1.19). Catalysed by 4-aminobutyrate aminotransferase / (S)-3-amino-2-methylpropionate transaminase / 5-aminovalerate transaminase: G4Q83_05045.
  beta-Alanine => Pantothenate. ATP + (R)-Pantoate + beta-Alanine <=> AMP + Diphosphate + Pantothenate (R02473, EC 6.3.2.1). Catalysed by pantoate--beta-alanine ligase: G4Q83_08015.
  L-Aspartate => beta-Alanine. L-Aspartate <=> beta-Alanine + CO2 (R00489, EC 4.1.1.11). Catalysed by aspartate 1-decarboxylase: G4Q83_08020.

This pathway is beta-Alanine metabolism - Xanthomonas theicola.
KEGG pathway xth00410
Class: Metabolism > Metabolism of other amino acids
